Glycosylphosphatidylinositol (GPI)-anchor biosynthesis - Macaca fascicularis (crab-eating macaque)
KEGG pathway mcf00563
Organism: Macaca fascicularis (crab-eating macaque) (Eukaryotes > Animals > Mammals > Primates)
Projected from a reference pathway through KEGG orthologs, so not all of it need apply to this organism.
Class: Metabolism > Glycan biosynthesis and metabolism

Cell surface proteins can be attached to the cell membrane via the glycolipid structure called glycosylphosphatidylinositol (GPI) anchor. Hundreds of GPI-anchored proteins have been identified in many eukaryotes ranging from protozoa and fungi to mammals. All protein-linked GPI anchors share a common core structure, characterized by the substructure Man (a1-4) GlcN (a1-6) myo-inositol-1P-lipid. Biosynthesis of GPI anchors proceeds in three stages: (i) preassembly of a GPI precursor in the ER membrane, (ii) attachment of the GPI to the C-terminus of a newly synthesized protein in the lumen of the ER, and (iii) lipid remodeling and/or carbohydrate side-chain modifications in the ER and the Golgi. Defects of GPI anchor biosynthesis gene result in a genetic disorder, paroxysmal nocturnal hemoglobinuria.

[GPI-anchor biosynthesis, core oligosaccharide (module M00065, complete in this genome)]
Step 1: 1-Phosphatidyl-D-myo-inositol => (GlcNAc)1 (Ino-P)1. UDP-N-acetyl-D-glucosamine + 1-Phosphatidyl-D-myo-inositol <=> UDP + G00143 (R05916, EC 2.4.1.198). Catalysed by phosphatidylinositol N-acetylglucosaminyltransferase subunit A: PIGA (102126895); phosphatidylinositol N-acetylglucosaminyltransferase subunit H: PIGH (102115418); phosphatidylinositol N-acetylglucosaminyltransferase subunit C: PIGC (141406865); phosphatidylinositol N-acetylglucosaminyltransferase subunit Q: PIGQ (101866614); phosphatidylinositol N-acetylglucosaminyltransferase subunit P: 102115090, PIGP (102131735); dolichol phosphate-mannose biosynthesis regulatory protein: DPM2 (102145099); phosphatidylinositol N-acetylglucosaminyltransferase subunit Y: PIGY (123566746).
Step 2: (GlcNAc)1 (Ino-P)1 => (GlcN)1 (Ino-P)1. G00143 + H2O <=> G00144 + Acetate (R05917, EC 3.5.1.89). Catalysed by N-acetylglucosaminylphosphatidylinositol deacetylase: PIGL (102118394).
Step 3: (GlcN)1 (Ino-P)1 => (GlcN)1 (Ino(acyl)-P)1. G00144 + Palmitoyl-CoA <=> G00145 + CoA (R05918, EC 2.3.-.-). Catalysed by glucosaminylphosphatidylinositol acyltransferase: PIGW (102130804).
Step 4: (GlcN)1 (Ino(acyl)-P)1 => (GlcN)1 (Ino(acyl)-P)1 (Man)1. Dolichyl phosphate D-mannose + G00145 <=> Dolichyl phosphate + G00146 (R05919, EC 2.4.1.-). Catalysed by GPI mannosyltransferase 1 subunit M: PIGM (101867401); GPI mannosyltransferase 1 subunit X: PIGX (102115957).
Step 5: (GlcN)1 (Ino(acyl)-P)1 (Man)1 <=> (GlcN)1 (Ino(acyl)-P)1 (Man)2. G00146 + Dolichyl phosphate D-mannose <=> G13128 + Dolichyl phosphate (R12350, EC 2.4.1.-). Catalysed by GPI mannosyltransferase 2: PIGV (101925678).
Step 6: (GlcN)1 (Ino(acyl)-P)1 (Man)2 <=> (GlcN)1 (Ino(acyl)-P)1 (Man)2 (EtN)1 (P)1. G13128 + Phosphatidylethanolamine <=> G00148 + 1,2-Diacyl-sn-glycerol (R12351, EC 2.7.-.-). Catalysed by GPI ethanolamine phosphate transferase 1: PIGN (102142812).
Step 7: (GlcN)1 (Ino(acyl)-P)1 (Man)2 (EtN)1 (P)1 => (GlcN)1 (Ino(acyl)-P)1 (Man)3 (EtN)1 (P)1. Dolichyl phosphate D-mannose + G00148 <=> Dolichyl phosphate + G00149 (R05922, EC 2.4.1.-). Catalysed by GPI mannosyltransferase 3: PIGB (102146591).
Step 8: (GlcN)1 (Ino(acyl)-P)1 (Man)3 (EtN)1 (P)1 => (GlcN)1 (Ino(acyl)-P)1 (Man)3 (EtN)2 (P)2. Phosphatidylethanolamine + G00149 <=> 1,2-Diacyl-sn-glycerol + G13044 (R08107, EC 2.7.-.-). Catalysed by GPI ethanolamine phosphate transferase 2/3 subunit F: PIGF (102123671); GPI ethanolamine phosphate transferase 3 subunit O: PIGO (102124499).
Step 9: (GlcN)1 (Ino(acyl)-P)1 (Man)3 (EtN)2 (P)2 => (GlcN)1 (Ino(acyl)-P)1 (Man)3 (EtN)3 (P)3. Phosphatidylethanolamine + G13044 <=> 1,2-Diacyl-sn-glycerol + G13152 (R12702, EC 2.7.-.-). Catalysed by GPI ethanolamine phosphate transferase 2/3 subunit F: PIGF; ethanolamine phosphate transferase 2 subunit G: PIGG (102143659).

[GPI-anchor remodeling (module M00983, complete in this genome)]
Step 1: C22970 => C22971. C22970 + H2O <=> C22971 + Hexadecanoic acid (R13398, EC 3.-.-.-). Catalysed by GPI inositol-deacylase: PGAP1 (102139883).
Step 2: C22971 => C22963. C22971 + H2O <=> C22963 + Ethanolamine phosphate (R13399, EC 3.1.-.-). Catalysed by ethanolamine phosphate phosphodiesterase: MPPE1 (102138710).
Step 3: C22963 => C22964. C22963 + H2O <=> C22964 + Unsaturated fatty acid (R13394, EC 3.1.1.-). Catalysed by post-GPI attachment to proteins factor 3: PGAP3 (102145469).
Step 4: C22964 => C22965. C22964 + Stearoyl-CoA <=> C22965 + CoA (R13396, EC 2.3.1.-). Catalysed by post-GPI attachment to proteins factor 2: PGAP2 (102144075).

[Further reactions]
(GlcN)1 (Ino-P)1 => 6-(alpha-D-glucosaminyl)-1D-myo-inositol. G00144 + H2O <=> 6-(alpha-D-glucosaminyl)-1D-myo-inositol + Phosphatidate (R06623, EC 3.1.4.50). Catalysed by glycosylphosphatidylinositol phospholipase D: GPLD1 (102125729).
Dolichyl phosphate D-mannose + (GlcN)1 (Ino(acyl)-P)1 (Man)3 (EtN)1 (P)1 => (GlcN)1 (Ino(acyl)-P)1 (Man)4 (EtN)1 (P)1. Dolichyl phosphate D-mannose + G00149 <=> Dolichyl phosphate + G00140 (R07129, EC 2.4.1.-). Catalysed by GPI mannosyltransferase 4: PIGZ (102121193).
(GlcN)1 (Ino(acyl)-P)1 (Man)4 (EtN)1 (P)1 + Phosphatidylethanolamine => (GlcN)1 (Ino(acyl)-P)1 (Man)4 (EtN)2 (P)2. Phosphatidylethanolamine + G00140 <=> 1,2-Diacyl-sn-glycerol + G00141 (R05923, EC 2.7.-.-). Catalysed by GPI ethanolamine phosphate transferase 2/3 subunit F: PIGF; GPI ethanolamine phosphate transferase 3 subunit O: PIGO.
(GlcN)1 (Ino(acyl)-P)1 (Man)4 (EtN)2 (P)2 + Phosphatidylethanolamine => (GlcN)1 (Ino(acyl)-P)1 (Man)4 (EtN)3 (P)3. Phosphatidylethanolamine + G00141 <=> 1,2-Diacyl-sn-glycerol + G00151 (R05924, EC 2.7.-.-). Catalysed by GPI ethanolamine phosphate transferase 2/3 subunit F: PIGF; ethanolamine phosphate transferase 2 subunit G: PIGG.
C22972 => Hexadecanoic acid + C22966. C22972 + H2O <=> C22966 + Hexadecanoic acid (R12687, EC 3.-.-.-). Catalysed by GPI inositol-deacylase: PGAP1.
C22966 => C22967. C22966 + H2O <=> C22967 + Unsaturated fatty acid (R13395, EC 3.1.1.-). Catalysed by post-GPI attachment to proteins factor 3: PGAP3.
(GlcN)1 (Man)3 (EtN)2 (P)2 (protein)1 (Ino-P)1 => (GalNAc)1 (GlcN)1 (Man)3 (EtN)2 (P)2 (protein)1 (Ino-P)1. UDP-N-acetyl-D-galactosamine + G13046 <=> UDP + G13350 (R13390). Catalysed by post-GPI attachment to proteins factor 4: PGAP4 (102128613).
(GalNAc)1 (GlcN)1 (Man)3 (EtN)2 (P)2 (protein)1 (Ino-P)1 => (Gal)1 (GalNAc)1 (GlcN)1 (Man)3 (EtN)2 (P)2 (protein)1 (Ino-P)1. UDP-D-galactose + G13350 <=> UDP + G13351 (R13391, EC 2.4.1.62). Catalysed by ganglioside galactosyltransferase: B3GALT4 (101867339).

[Other genes on the map]
PIGS (101867388): GPI transamidase component PIG-S isoform X1 [K05291]
PIGT (101926137): GPI transamidase component PIG-T isoform X2 [K05292]
PIGK (102121686): GPI-anchor transamidase isoform X1 [K05290]
PIGU (102126360): phosphatidylinositol glycan anchor biosynthesis class U protein isoform X1 [K05293]
GPAA1 (102145118): glycosylphosphatidylinositol anchor attachment 1 protein isoform X1 [K05289]

[Compounds on the reference map, across all species]
Palmitoyl-CoA; Hexadecanoic acid; Ethanolamine phosphate; Phosphatidylethanolamine; Stearoyl-CoA; 1-Phosphatidyl-D-myo-inositol; Cerotoyl-CoA; C22963; C22964; C22965; C22966; C22967; C22968; C22970; C22971; C22972; (GlcN)1 (Ino(acyl)-P)1 (Man)4 (EtN)1 (P)1; (GlcN)1 (Ino(acyl)-P)1 (Man)4 (EtN)2 (P)2; (GlcN)1 (Ino(acyl)-P)1 (Man)4 (EtN)3 (P)3 (protein)1; (GlcNAc)1 (Ino-P)1; (GlcN)1 (Ino-P)1; (GlcN)1 (Ino(acyl)-P)1; (GlcN)1 (Ino(acyl)-P)1 (Man)1; (GlcN)1 (Ino(acyl)-P)1 (Man)2 (EtN)1 (P)1; (GlcN)1 (Ino(acyl)-P)1 (Man)3 (EtN)1 (P)1; (GlcN)1 (Ino(acyl)-P)1 (Man)4 (EtN)3 (P)3; UDP-N-acetyl-D-glucosamine; Dolichyl phosphate D-mannose; 6-(alpha-D-glucosaminyl)-1D-myo-inositol; (GlcN)1 (Ino(acyl)-P)1 (Man)3 (EtN)2 (P)2; (GlcN)1 (Man)3 (EtN)2 (P)2 (protein)1 (Ino-P)1; (GlcN)1 (Ino(acyl)-P)1 (Man)2; (GlcN)1 (Ino(acyl)-P)1 (Man)3 (EtN)3 (P)3 (protein)1; (GlcN)1 (Man)3 (EtN)3 (P)3 (protein)1 (Ino-P)1; (GlcN)1 (Ino(acyl)-P)1 (Man)3 (EtN)3 (P)3; (GalNAc)1 (GlcN)1 (Man)3 (EtN)2 (P)2 (protein)1 (Ino-P)1; (Gal)1 (GalNAc)1 (GlcN)1 (Man)3 (EtN)2 (P)2 (protein)1 (Ino-P)1; (Gal)1 (GalNAc)1 (GlcN)1 (Man)3 (Neu5Ac)1 (EtN)2 (P)2 (protein)1 (Ino-P)1; (GlcN)1 (Man)4 (EtN)3 (P)3 (protein)1 (Ino-P)1; (GlcN)1 (Man)4 (EtN)3 (P)3 (protein)1 (Cer)1 (Ino-P)1; (GlcN)1 (Man)4 (EtN)2 (P)2 (protein)1 (Cer)1 (Ino-P)1; (GlcN)1 (Man)4 (EtN)1 (P)1 (protein)1 (Cer)1 (Ino-P)1; (GlcN)1 (Man)5 (EtN)1 (P)1 (protein)1 (Cer)1 (Ino-P)1; (GlcN)1 (Man)4 (EtN)2 (P)2 (protein)1 (Ino-P)1; (GlcN)1 (Man)4 (EtN)1 (P)1 (protein)1 (Ino-P)1

[Modules complete in this genome]
GPI-anchor biosynthesis, core oligosaccharide (M00065)
GPI-anchor remodeling (M00983)

[Related pathways]
N-Glycan biosynthesis; Glycerophospholipid metabolism

[References]
Eisenhaber B et al. Enzymes and auxiliary factors for GPI lipid anchor biosynthesis and post-translational transfer to proteins. Bioessays 25:367-85 (2003) doi:10.1002/bies.10254
Kinoshita T and Inoue N. Dissecting and manipulating the pathway for glycosylphos-phatidylinositol-anchor biosynthesis. Curr Opin Chem Biol 4:632-8 (2000) doi:10.1016/S1367-5931(00)00151-4
Fankhauser C et al. Structures of glycosylphosphatidylinositol membrane anchors from Saccharomyces cerevisiae. J Biol Chem 268:26365-74 (1993) PMID:8253761
Murakami Y et al. PIG-W is critical for inositol acylation but not for flipping of glycosylphosphatidylinositol-anchor. Mol Biol Cell 14:4285-95 (2003) doi:10.1091/mbc.E03-03-0193
Benachour A et al. Deletion of GPI7, a yeast gene required for addition of a side chain to the glycosylphosphatidylinositol (GPI) core structure, affects GPI protein transport, remodeling, and cell wall integrity. J Biol Chem 274:15251-61 (1999) doi:10.1074/jbc.274.21.15251
Tanaka S et al. Inositol deacylation of glycosylphosphatidylinositol-anchored proteins is mediated by mammalian PGAP1 and yeast Bst1p. J Biol Chem 279:14256-63 (2004) doi:10.1074/jbc.M313755200
Hong Y et al. Human PIG-U and yeast Cdc91p are the fifth subunit of GPI transamidase that attaches GPI-anchors to proteins. Mol Biol Cell 14:1780-9 (2003) doi:10.1091/mbc.E02-12-0794
Tanaka S et al. [Biosynthesis of GPI-anchored proteins] Tanpakushitsu Kakusan Koso 48:990-6 (2003)
Kang JY et al. PIG-V involved in transferring the second mannose in glycosylphosphatidylinositol. J Biol Chem 280:9489-97 (2005) doi:10.1074/jbc.M413867200
Ashida H et al. Mammalian PIG-X and yeast Pbn1p are the essential components of glycosylphosphatidylinositol-mannosyltransferase I. Mol Biol Cell 16:1439-48 (2005) doi:10.1091/mbc.E04-09-0802
Fujita M. [Biosynthesis and remodeling of GPI-anchored proteins]. Seikagaku 85:985-95 (2013)
Kinoshita T. [Biochemistry of glycosylphosphatidylinositol (GPI) anchored proteins]. Seikagaku 86:626-36 (2014)
Fujita M et al. GPI glycan remodeling by PGAP5 regulates transport of GPI-anchored proteins from the ER to the Golgi. Cell 139:352-65 (2009) doi:10.1016/j.cell.2009.08.040
Kinoshita T and Fujita M. Biosynthesis of GPI-anchored proteins: special emphasis on GPI lipid remodeling. J Lipid Res 57:6-24 (2016) doi:10.1194/jlr.R063313
Yang G and Banfield DK. Cdc1p is a Golgi-localized glycosylphosphatidylinositol-anchored protein  remodelase. Mol Biol Cell 31:2883-2891 (2020) doi:10.1091/mbc.E20-08-0539
Kinoshita T. Biosynthesis and biology of mammalian GPI-anchored proteins. Open Biol 10:190290 (2020) doi:10.1098/rsob.190290
